Pathway: Nicotinate and nicotinamide metabolism - Paenibacillus psychroresistens
KEGG pathway ppsc00760
Organism: Paenibacillus psychroresistens (Prokaryotes > Bacteria > Bacilli > Paenibacillus)
Derived from the reference map by orthology, which does not show that the pathway is active here.
Class: Metabolism > Metabolism of cofactors and vitamins

NAD biosynthesis, aspartate => quinolinate => NAD (module M00115, complete in this genome)
1. L-Aspartate => Iminoaspartate. L-Aspartate + Oxygen <=> Iminoaspartate + Hydrogen peroxide (R00481, EC 1.4.3.16). Catalysed by L-aspartate oxidase: nadB (EHS13_01610).
2. Iminoaspartate => Quinolinate. Quinolinate + 2 H2O + Orthophosphate <=> Iminoaspartate + Glycerone phosphate (R04292, EC 2.5.1.72). Catalysed by quinolinate synthase: nadA (EHS13_01605).
3. Quinolinate => Nicotinate D-ribonucleotide. Nicotinate D-ribonucleotide + Diphosphate + CO2 <=> Quinolinate + 5-Phospho-alpha-D-ribose 1-diphosphate (R03348, EC 2.4.2.19). Catalysed by nicotinate-nucleotide pyrophosphorylase (carboxylating): nadC (EHS13_01615).
4. Nicotinate D-ribonucleotide <=> Deamino-NAD+. ATP + Nicotinate D-ribonucleotide <=> Diphosphate + Deamino-NAD+ (R03005, EC 2.7.7.1, 2.7.7.18). Catalysed by nicotinate-nucleotide adenylyltransferase: EHS13_12675; HTH-type transcriptional regulator, transcriptional repressor of NAD biosynthesis genes: EHS13_12485.
5. Deamino-NAD+ => NAD+. ATP + Deamino-NAD+ + Ammonia <=> AMP + Diphosphate + NAD+ (R00189, EC 6.3.1.5). Catalysed by NAD+ synthase: EHS13_28860.

Further reactions
* Nicotinate D-ribonucleotide => Nicotinate D-ribonucleoside. Nicotinate D-ribonucleotide + H2O <=> Nicotinate D-ribonucleoside + Orthophosphate (R03346, EC 3.1.3.5). Catalysed by 5'-nucleotidase: EHS13_24530.
* Nicotinate D-ribonucleoside <=> Nicotinate. Nicotinate D-ribonucleoside + Orthophosphate <=> Nicotinate + alpha-D-Ribose 1-phosphate + H+ (R02295, EC 2.4.2.1). Catalysed by purine-nucleoside phosphorylase: EHS13_14395, EHS13_14400.
* Nicotinamide D-ribonucleotide <=> NAD+. ATP + Nicotinamide D-ribonucleotide <=> Diphosphate + NAD+ (R00137, EC 2.7.7.1, 2.7.7.18). Catalysed by nicotinate-nucleotide adenylyltransferase: EHS13_12675; HTH-type transcriptional regulator, transcriptional repressor of NAD biosynthesis genes: EHS13_12485.
* NAD+ => NADP+. ATP + NAD+ <=> ADP + NADP+ (R00104, EC 2.7.1.23). Catalysed by NAD+ kinase: EHS13_07760.
* Nicotinamide D-ribonucleotide <=> Nicotinamide. Nicotinamide D-ribonucleotide + Diphosphate <=> Nicotinamide + 5-Phospho-alpha-D-ribose 1-diphosphate (R01271, EC 2.4.2.12). Catalysed by nicotinamide phosphoribosyltransferase: EHS13_12475.
* Nicotinamide D-ribonucleotide => Nicotinate D-ribonucleotide. Nicotinamide D-ribonucleotide + H2O <=> Nicotinate D-ribonucleotide + Ammonia (R02322, EC 3.5.1.42). Catalysed by nicotinamide-nucleotide amidase: EHS13_16135.
* Nicotinamide D-ribonucleotide => Nicotinamide-beta-riboside. Nicotinamide D-ribonucleotide + H2O <=> Nicotinamide-beta-riboside + Orthophosphate (R02323, EC 3.1.3.5). Catalysed by 5'-nucleotidase: EHS13_24530.
* Nicotinamide-beta-riboside <=> Nicotinamide. Nicotinamide-beta-riboside + Orthophosphate <=> Nicotinamide + alpha-D-Ribose 1-phosphate (R02294, EC 2.4.2.1). Catalysed by purine-nucleoside phosphorylase: EHS13_14395, EHS13_14400.
* Nicotinamide-beta-riboside => Nicotinamide D-ribonucleotide. ATP + Nicotinamide-beta-riboside <=> ADP + Nicotinamide D-ribonucleotide (R02324, EC 2.7.1.22). Catalysed by HTH-type transcriptional regulator, transcriptional repressor of NAD biosynthesis genes: EHS13_12485.

Modules complete in this genome
* NAD biosynthesis, aspartate => quinolinate => NAD (M00115)
